Urate degradation in Pollutimonas harenae

Class: Purine metabolism. Proteins placed by automatic annotation (unreviewed entries).

Sub-pathway: (S)-allantoin from urate
Step 3 of 3: 2-oxo-4-hydroxy-4-carboxy-5-ureidoimidazoline decarboxylase (EC 4.1.1.97). Genes: uraD (H0A62_02950, A0A853H1V3)
  5-hydroxy-2-oxo-4-ureido-2,5-dihydro-1H-imidazole-5-carboxylate + H(+) = (S)-allantoin + CO2 [RHEA:26301]
